Isopentenyl diphosphate biosynthesis via DXP pathway in [Anoxybacillus] calidus

Class: Isoprenoid biosynthesis. Proteins placed by automatic annotation (unreviewed entries).

Sub-pathway: isopentenyl diphosphate from 1-deoxy-D-xylulose 5-phosphate
Step 1 of 6: 1-deoxy-D-xylulose-5-phosphate reductoisomerase (EC 1.1.1.267). Genes: dxr (HNQ85_001108, A0A7V9YYV4)
  2-C-methyl-D-erythritol 4-phosphate + NADP(+) = 1-deoxy-D-xylulose 5-phosphate + NADPH + H(+) [RHEA:13717]
Step 2 of 6: 2-C-methyl-D-erythritol 4-phosphate cytidylyltransferase (EC 2.7.7.60). Genes: ispD (HNQ85_003430, A0A7V9Z2W3)
  2-C-methyl-D-erythritol 4-phosphate + CTP + H(+) = 4-CDP-2-C-methyl-D-erythritol + diphosphate [RHEA:13429]
Step 3 of 6: 4-(cytidine 5'-diphospho)-2-C-methyl-D-erythritol kinase (EC 2.7.1.148). Genes: ispE (HNQ85_003400, A0A7V9Z2V8)
  4-CDP-2-C-methyl-D-erythritol + ATP = 4-CDP-2-C-methyl-D-erythritol 2-phosphate + ADP + H(+) [RHEA:18437]
Step 4 of 6: 2-C-methyl-D-erythritol 2,4-cyclodiphosphate synthase (EC 4.6.1.12). Genes: ispF (HNQ85_003431, A0A7V9Z2Z3)
  4-CDP-2-C-methyl-D-erythritol 2-phosphate = 2-C-methyl-D-erythritol 2,4-cyclic diphosphate + CMP [RHEA:23864]
Step 5 of 6: (E)-4-hydroxy-3-methylbut-2-enyl-diphosphate synthase (flavodoxin) (EC 1.17.7.3). Genes: ispG (HNQ85_000132, A0A7W0BVD9)
  (2E)-4-hydroxy-3-methylbut-2-enyl diphosphate + oxidized [flavodoxin] + H2O + 2 H(+) = 2-C-methyl-D-erythritol 2,4-cyclic diphosphate + reduced [flavodoxin] [RHEA:43604]
Step 6 of 6: 4-hydroxy-3-methylbut-2-enyl diphosphate reductase (EC 1.17.7.4). Genes: ispH (HNQ85_000122, A0A7V9YWQ5)
  dimethylallyl diphosphate + 2 oxidized [2Fe-2S]-[ferredoxin] + H2O = (2E)-4-hydroxy-3-methylbut-2-enyl diphosphate + 2 reduced [2Fe-2S]-[ferredoxin] + 2 H(+) [RHEA:24825]
  isopentenyl diphosphate + 2 oxidized [2Fe-2S]-[ferredoxin] + H2O = (2E)-4-hydroxy-3-methylbut-2-enyl diphosphate + 2 reduced [2Fe-2S]-[ferredoxin] + 2 H(+) [RHEA:24488]
